Organism: Aotus nancymaae. Proteins placed by automatic annotation (unreviewed entries).

Other members. Genes: ENSANAG00000019420.1 (A0A2K5C4J0), ENSANAG00000021459.1 (A0A2K5CDB5), ENSANAG00000035877.1 (A0A2K5EUX1)

Pathway: protein neddylation (protein modification) in Aotus nancymaae.
